Glutathione biosynthesis in Acaryochloris thomasi RCC1774

Class: Sulfur metabolism. Proteins placed by automatic annotation (unreviewed entries).

Sub-pathway: glutathione from L-cysteine and L-glutamate
Step 2 of 2: glutathione synthase (EC 6.3.2.3). Genes: gshB_1 (C1752_00171, A0A2W1K698)
  gamma-L-glutamyl-L-cysteine + glycine + ATP = glutathione + ADP + phosphate + H(+) [RHEA:13557]
